Pathway: Riboflavin metabolism - Nocardia iowensis
KEGG pathway nie00740
Organism: Nocardia iowensis (Prokaryotes > Bacteria > Actinomycetota > Nocardia)
Genes are placed on KEGG's reference pathway by orthology. The organism may not use every step.
Class: Metabolism > Metabolism of cofactors and vitamins

## Riboflavin biosynthesis, plants and bacteria, GTP => riboflavin/FMN/FAD (module M00125, partly present)
(1) GTP => 2,5-Diamino-6-(5-phospho-D-ribosylamino)pyrimidin-4(3H)-one. GTP + 4 H2O <=> Formate + 2,5-Diamino-6-(5-phospho-D-ribosylamino)pyrimidin-4(3H)-one + 2 Orthophosphate (R00425, EC 3.5.4.25). Catalysed by GTP cyclohydrolase II: KV110_21825; 3,4-dihydroxy 2-butanone 4-phosphate synthase / GTP cyclohydrolase II: KV110_27385.
(2) 2,5-Diamino-6-(5-phospho-D-ribosylamino)pyrimidin-4(3H)-one => 5-Amino-6-(5'-phosphoribosylamino)uracil. Reaction R03459. No gene is listed for this step.
(3) 5-Amino-6-(5'-phosphoribosylamino)uracil => 5-Amino-6-(5'-phospho-D-ribitylamino)uracil. Reaction R03458. No gene is listed for this step.
(4) 5-Amino-6-(5'-phospho-D-ribitylamino)uracil => 5-Amino-6-(1-D-ribitylamino)uracil. Reaction R07280. No gene is listed for this step.
(5) New starting compound: D-Ribulose 5-phosphate => L-3,4-Dihydroxybutan-2-one 4-phosphate. D-Ribulose 5-phosphate <=> L-3,4-Dihydroxybutan-2-one 4-phosphate + Formate (R07281, EC 4.1.99.12). Catalysed by 3,4-dihydroxy 2-butanone 4-phosphate synthase / GTP cyclohydrolase II: KV110_27385.
(6) 5-Amino-6-(1-D-ribitylamino)uracil + L-3,4-Dihydroxybutan-2-one 4-phosphate => 6,7-Dimethyl-8-(D-ribityl)lumazine. 5-Amino-6-(1-D-ribitylamino)uracil + L-3,4-Dihydroxybutan-2-one 4-phosphate <=> 6,7-Dimethyl-8-(D-ribityl)lumazine + 2 H2O + Orthophosphate (R04457, EC 2.5.1.78). Catalysed by 6,7-dimethyl-8-ribityllumazine synthase: KV110_11180, ribH (KV110_27380).
(7) 6,7-Dimethyl-8-(D-ribityl)lumazine => Riboflavin. 2 6,7-Dimethyl-8-(D-ribityl)lumazine <=> Riboflavin + 5-Amino-6-(1-D-ribitylamino)uracil (R00066, EC 2.5.1.9). Catalysed by riboflavin synthase: KV110_27390.
(8) Riboflavin => FMN. ATP + Riboflavin <=> ADP + FMN (R00549, EC 2.7.1.26). Catalysed by riboflavin kinase / FMN adenylyltransferase: KV110_29435.
(9) FMN => FAD. ATP + FMN <=> Diphosphate + FAD (R00161, EC 2.7.7.2). Catalysed by riboflavin kinase / FMN adenylyltransferase: KV110_29435.

## Further reactions
* FMN => Riboflavin. FMN + H2O <=> Riboflavin + Orthophosphate (R00548, EC 3.1.3.2). Catalysed by tartrate-resistant acid phosphatase type 5: KV110_32145, KV110_32830.
* Reduced FMN => Dimethylbenzimidazole. Reduced FMN + Oxygen <=> Dimethylbenzimidazole + D-Erythrose 4-phosphate + H2O (R09083, EC 1.13.11.79). Catalysed by 5,6-dimethylbenzimidazole synthase: bluB (KV110_34080).
* Dimethylallyl phosphate + Reduced FMN => Prenylated FMNH2. Dimethylallyl phosphate + Reduced FMN <=> Prenylated FMNH2 + Orthophosphate (R11225, EC 2.5.1.129). Catalysed by flavin prenyltransferase: KV110_16480, KV110_24290.
* FMN => Reduced FMN. Reduced FMN + NADP+ <=> FMN + NADPH + H+ (R05706, EC 1.5.1.38). Catalysed by FMN reductase: KV110_39615.
